Glyoxylate cycle in Rhizobium sophorae

Class: Carbohydrate metabolism. Proteins placed by automatic annotation (unreviewed entries).

Sub-pathway: (S)-malate from isocitrate
Step 2 of 2: malate synthase (EC 2.3.3.9). Genes: glcB (G9X64_32705, A0A7Y3WIL8)
  glyoxylate + acetyl-CoA + H2O = (S)-malate + CoA + H(+) [RHEA:18181]
